Urea degradation in Nocardia huaxiensis

Class: Nitrogen metabolism. Proteins placed by automatic annotation (unreviewed entries).

Sub-pathway: CO(2) and NH(3) from urea (urease route)
Step 1 of 1: urease (EC 3.5.1.5). Genes: ureB (H0264_20160, A0A7D6V5A8), ureA (H0264_20155, A0A7D6V6R1), ureC (H0264_20165, A0A7D6V730)
  urea + 2 H2O + H(+) = hydrogencarbonate + 2 NH4(+) [RHEA:20557]
